UMP biosynthesis via de novo pathway in Pontimicrobium aquaticum

Class: Pyrimidine metabolism. Proteins placed by automatic annotation (unreviewed entries).

Sub-pathway: (S)-dihydroorotate from bicarbonate
Step 1 of 3: carbamoyl-phosphate synthase (glutamine-hydrolyzing) (EC 6.3.5.5); glutaminase (EC 3.5.1.2). Genes: carA (E5167_04445, A0A4U0F0F6)
  hydrogencarbonate + L-glutamine + 2 ATP + H2O = carbamoyl phosphate + L-glutamate + 2 ADP + phosphate + 2 H(+) [RHEA:18633]
  L-glutamine + H2O = L-glutamate + NH4(+) [RHEA:15889]
Step 2 of 3: aspartate carbamoyltransferase (EC 2.1.3.2). Genes: pyrB (E5167_11990, A0A4U0ER04)
  carbamoyl phosphate + L-aspartate = N-carbamoyl-L-aspartate + phosphate + H(+) [RHEA:20013]

Sub-pathway: orotate from (S)-dihydroorotate (quinone route)
Step 1 of 1: dihydroorotate dehydrogenase (quinone) (EC 1.3.5.2). Genes: pyrD (E5167_14680, A0A4U0EL01)
  (S)-dihydroorotate + a quinone = orotate + a quinol [RHEA:30187]

Sub-pathway: UMP from orotate
Step 1 of 2: orotate phosphoribosyltransferase (EC 2.4.2.10). Genes: pyrE (E5167_05170, A0A4U0EZ89)
  orotidine 5'-phosphate + diphosphate = orotate + 5-phospho-alpha-D-ribose 1-diphosphate [RHEA:10380]
Step 2 of 2: orotidine-5'-phosphate decarboxylase (EC 4.1.1.23). Genes: pyrF (E5167_04905, A0A4V5LQZ7)
  orotidine 5'-phosphate + H(+) = UMP + CO2 [RHEA:11596]
